# Folate biosynthesis - Andrographis paniculata
KEGG pathway apan00790
Organism: Andrographis paniculata (Eukaryotes > Plants > Eudicots > Acanthus family)
Derived from the reference map by orthology, which does not show that the pathway is active here.
Class: Metabolism > Metabolism of cofactors and vitamins

[Molybdenum cofactor biosynthesis, GTP => molybdenum cofactor (module M00880, complete in this genome)]
Step 1: GTP => (8S)-3',8-Cyclo-7,8-dihydroguanosine 5'-triphosphate. GTP + S-Adenosyl-L-methionine + Reduced acceptor <=> (8S)-3',8-Cyclo-7,8-dihydroguanosine 5'-triphosphate + 5'-Deoxyadenosine + L-Methionine + Acceptor (R09394, EC 4.1.99.22). Catalysed by GTP 3',8-cyclase: 127258121, 127260652.
Step 2: (8S)-3',8-Cyclo-7,8-dihydroguanosine 5'-triphosphate => Precursor Z. (8S)-3',8-Cyclo-7,8-dihydroguanosine 5'-triphosphate + H2O <=> Precursor Z + Diphosphate (R11372, EC 4.6.1.17). Catalysed by cyclic pyranopterin monophosphate synthase: 127262065.
Step 3: Precursor Z => Molybdopterin. Precursor Z + 2 Thiocarboxy-[sulfur-carrier protein] <=> Molybdopterin + 2 Sulfur-carrier protein (R09395, EC 2.8.1.12). Catalysed by molybdopterin synthase catalytic subunit: 127259415, 127260138.
Step 4: Molybdopterin => Adenylated molybdopterin. ATP + Molybdopterin <=> Diphosphate + Adenylated molybdopterin (R09726, EC 2.7.7.75). Catalysed by gephyrin: 127259256.
Step 5: Adenylated molybdopterin => Molybdoenzyme molybdenum cofactor. Adenylated molybdopterin + Molybdate <=> Molybdoenzyme molybdenum cofactor + AMP + H2O (R09735, EC 2.10.1.1). Catalysed by gephyrin: 127259256.

[Tetrahydrofolate biosynthesis, GTP => THF (module M00126, partly present)]
Step 1: GTP => Formamidopyrimidine nucleoside triphosphate. GTP + H2O <=> Formamidopyrimidine nucleoside triphosphate (R00428, EC 3.5.4.16). Catalysed by GTP cyclohydrolase IA: 127260051, 127266676.
Step 2: Formamidopyrimidine nucleoside triphosphate => 2,5-Diaminopyrimidine nucleoside triphosphate. Formamidopyrimidine nucleoside triphosphate + H2O <=> 2,5-Diaminopyrimidine nucleoside triphosphate + Formate (R05046, EC 3.5.4.16). Catalysed by GTP cyclohydrolase IA: 127260051, 127266676.
Step 3: 2,5-Diaminopyrimidine nucleoside triphosphate <=> 2,5-Diamino-6-(5'-triphosphoryl-3',4'-trihydroxy-2'-oxopentyl)-amino-4-oxopyrimidine (R05048, EC 3.5.4.16). Catalysed by GTP cyclohydrolase IA: 127260051, 127266676.
Step 4: 2,5-Diamino-6-(5'-triphosphoryl-3',4'-trihydroxy-2'-oxopentyl)-amino-4-oxopyrimidine => 7,8-Dihydroneopterin 3'-triphosphate. 7,8-Dihydroneopterin 3'-triphosphate + H2O <=> 2,5-Diamino-6-(5'-triphosphoryl-3',4'-trihydroxy-2'-oxopentyl)-amino-4-oxopyrimidine (R04639, EC 3.5.4.16). Catalysed by GTP cyclohydrolase IA: 127260051, 127266676.
Step 5: 7,8-Dihydroneopterin 3'-triphosphate => Dihydroneopterin phosphate. Reaction R04638. No gene is listed for this step.
Step 6: Dihydroneopterin phosphate => 7,8-Dihydroneopterin. Reaction R04621. No gene is listed for this step.
Step 7: 7,8-Dihydroneopterin => 6-(Hydroxymethyl)-7,8-dihydropterin. 7,8-Dihydroneopterin <=> Glycolaldehyde + 6-(Hydroxymethyl)-7,8-dihydropterin (R03504, EC 4.1.2.25). Catalysed by 7,8-dihydroneopterin aldolase/epimerase/oxygenase: 127255243, 127266222.
Step 8: 6-(Hydroxymethyl)-7,8-dihydropterin => 6-Hydroxymethyl-7,8-dihydropterin diphosphate. ATP + 6-(Hydroxymethyl)-7,8-dihydropterin <=> AMP + 6-Hydroxymethyl-7,8-dihydropterin diphosphate (R03503, EC 2.7.6.3). Catalysed by 2-amino-4-hydroxy-6-hydroxymethyldihydropteridine diphosphokinase / dihydropteroate synthase: 127245436.
Step 9: From the product of step 7: 6-(Hydroxymethyl)-7,8-dihydropterin => Dihydropteroate. 6-(Hydroxymethyl)-7,8-dihydropterin + 4-Aminobenzoate <=> Dihydropteroate + H2O (R03066, EC 2.5.1.15). Catalysed by 2-amino-4-hydroxy-6-hydroxymethyldihydropteridine diphosphokinase / dihydropteroate synthase: 127245436.
Step 10: From the product of step 8: 6-Hydroxymethyl-7,8-dihydropterin diphosphate => Dihydropteroate. 6-Hydroxymethyl-7,8-dihydropterin diphosphate + 4-Aminobenzoate <=> Diphosphate + Dihydropteroate (R03067, EC 2.5.1.15). Catalysed by 2-amino-4-hydroxy-6-hydroxymethyldihydropteridine diphosphokinase / dihydropteroate synthase: 127245436.
Step 11: Dihydropteroate => Dihydrofolate. ATP + Dihydropteroate + L-Glutamate <=> ADP + Orthophosphate + Dihydrofolate (R02237, EC 6.3.2.12, 6.3.2.17). Catalysed by folylpolyglutamate synthase: 127244821, 127245781, 127264027; dihydrofolate synthase: 127241420.
Step 12: Dihydrofolate <=> Tetrahydrofolate. Tetrahydrofolate + NAD+ <=> Dihydrofolate + NADH + H+ (R00936, EC 1.5.1.3). Catalysed by dihydrofolate reductase / thymidylate synthase: 127265234. Alternatively: Tetrahydrofolate + NADP+ <=> Dihydrofolate + NADPH + H+ (R00939, EC 1.5.1.3). Catalysed by dihydrofolate reductase / thymidylate synthase: 127265234.

[Further reactions]
- GTP => 2,5-Diamino-6-(5-phospho-D-ribosylamino)pyrimidin-4(3H)-one. GTP + 4 H2O <=> Formate + 2,5-Diamino-6-(5-phospho-D-ribosylamino)pyrimidin-4(3H)-one + 2 Orthophosphate (R00425, EC 3.5.4.25). Catalysed by 3,4-dihydroxy 2-butanone 4-phosphate synthase / GTP cyclohydrolase II: 127254738, 127260602, 127262503, 127266717.
- 7,8-Dihydroneopterin => 7,8-Dihydroxanthopterin. 7,8-Dihydroneopterin + Oxygen <=> 7,8-Dihydroxanthopterin + Formate + Glycolaldehyde (R11037, EC 1.13.11.81). Catalysed by 7,8-dihydroneopterin aldolase/epimerase/oxygenase: 127255243, 127266222.
- 7,8-Dihydroneopterin <=> 7,8-Dihydromonapterin (R11073, EC 5.1.99.8). Catalysed by 7,8-dihydroneopterin aldolase/epimerase/oxygenase: 127255243, 127266222.
- Dihydrofolate <=> Folate. Dihydrofolate + NAD+ <=> Folate + NADH + H+ (R02235, EC 1.5.1.3). Catalysed by dihydrofolate reductase / thymidylate synthase: 127265234.
- Folate => Tetrahydrofolate. Tetrahydrofolate + 2 NAD+ <=> Folate + 2 NADH + 2 H+ (R00937, EC 1.5.1.3). Catalysed by dihydrofolate reductase / thymidylate synthase: 127265234.
- Tetrahydrofolate <=> THF-L-glutamate. ATP + Tetrahydrofolate + L-Glutamate <=> ADP + Orthophosphate + THF-L-glutamate (R00942, EC 6.3.2.17). Catalysed by folylpolyglutamate synthase: 127244821, 127245781, 127264027.
- Folate => Tetrahydrofolate. Tetrahydrofolate + 2 NADP+ <=> Folate + 2 NADPH + 2 H+ (R00940, EC 1.5.1.3). Catalysed by dihydrofolate reductase / thymidylate synthase: 127265234.
- Dihydrofolate <=> Folate. Dihydrofolate + NADP+ <=> Folate + NADPH + H+ (R02236, EC 1.5.1.3). Catalysed by dihydrofolate reductase / thymidylate synthase: 127265234.
- 6-Pyruvoyltetrahydropterin => 6-Lactoyl-5,6,7,8-tetrahydropterin. 6-Lactoyl-5,6,7,8-tetrahydropterin + NADP+ <=> 6-Pyruvoyltetrahydropterin + NADPH + H+ (R04285, EC 1.1.1.184). Catalysed by carbonyl reductase 1: 127243221, 127252951, 127254701, 127263014.
- 4a-Hydroxytetrahydrobiopterin => Dihydrobiopterin. 4a-Hydroxytetrahydrobiopterin <=> Dihydrobiopterin + H2O (R04734, EC 4.2.1.96). Catalysed by 4a-hydroxytetrahydrobiopterin dehydratase: 127253301, 127254519, 127259517.
- Sepiapterin => 7,8-Dihydrobiopterin. 7,8-Dihydrobiopterin + NADP+ <=> Sepiapterin + NADPH + H+ (R02975, EC 1.1.1.184). Catalysed by carbonyl reductase 1: 127243221, 127252951, 127254701, 127263014.
- Molybdoenzyme molybdenum cofactor => Thio-molybdenum cofactor. Molybdoenzyme molybdenum cofactor + L-Cysteine + Reduced acceptor + H+ <=> Thio-molybdenum cofactor + L-Alanine + H2O + Acceptor (R11583, EC 2.8.1.9). Catalysed by molybdenum cofactor sulfurtransferase: 127247203.
- Chorismate => 4-Amino-4-deoxychorismate. Chorismate + L-Glutamine <=> 4-Amino-4-deoxychorismate + L-Glutamate (R01716, EC 2.6.1.85). Catalysed by para-aminobenzoate synthetase: 127253746.
- 4-Amino-4-deoxychorismate => 4-Aminobenzoate. 4-Amino-4-deoxychorismate <=> 4-Aminobenzoate + Pyruvate (R05553, EC 4.1.3.38). Catalysed by 4-amino-4-deoxychorismate lyase: 127242485, 127256029.
- THF-polyglutamate <=> THF-polyglutamate. ATP + THF-polyglutamate(n) + L-Glutamate <=> ADP + Orthophosphate + THF-polyglutamate(n+1) (R04241, EC 6.3.2.17). Catalysed by folylpolyglutamate synthase: 127244821, 127245781, 127264027.
- THF-polyglutamate => Tetrahydrofolate. THF-polyglutamate + (n-1) H2O <=> Tetrahydrofolate + (n-1) L-Glutamate (R04242, EC 3.4.19.9). Catalysed by gamma-glutamyl hydrolase: 127254462.

[Modules complete in this genome]
- Molybdenum cofactor biosynthesis, GTP => molybdenum cofactor (M00880)
